Organism: Palleronia salina. Proteins placed by automatic annotation (unreviewed entries).

Sub-pathway: UDP-alpha-D-glucuronate from UDP-alpha-D-glucose
Step 1 of 1: UDP-glucose 6-dehydrogenase (EC 1.1.1.22). Genes: SAMN04488012_10487 (A0A1M6FVD2)
  UDP-alpha-D-glucose + 2 NAD(+) + H2O = UDP-alpha-D-glucuronate + 2 NADH + 3 H(+) [RHEA:23596]

Pathway: UDP-alpha-D-glucuronate biosynthesis (nucleotide-sugar biosynthesis) in Palleronia salina.
